# Sphingolipid signaling pathway - Microcebus murinus (gray mouse lemur)
KEGG pathway mmur04071
Organism: Microcebus murinus (gray mouse lemur) (Eukaryotes > Animals > Mammals > Primates)
The steps and any description are KEGG's general ones. This genome's genes are matched to them by orthology.
Class: Environmental Information Processing > Signal transduction

Sphingomyelin (SM) and its metabolic products are now known to have second messenger functions in a variety of cellular signaling pathways. Particularly, the sphingolipid metabolites, ceramide (Cer) and sphingosine-1-phosphate (S1P), have emerged as a new class of potent bioactive molecules. Ceramide can be generated de novo or by hydrolysis of membrane sphingomyelin by sphingomyelinase (SMase). Ceramide is subsequently metabolized by ceramidase to generate sphingosine (Sph) which in turn produces S1P through phosphorylation by sphingosine kinases 1 and 2 (SphK1, 2). Both ceramide and S1P regulate cellular responses to stress, with generally opposing effects. S1P functions as a growth and survival factor, acting as a ligand for a family of G protein-coupled receptors, whereas ceramide activates intrinsic and extrinsic apoptotic pathways through receptor-independent mechanisms.

## Interactions and regulation (reference wiring, genes placed by orthology)
Key: -> activation, -| inhibition, => induced expression, =| repressed expression, --- binding, -+- dissociation, ..> indirect effect, -/- lost interaction, ... state change.
TNF -> TNFRSF1A
TNFRSF1A -> NSMAF; TRADD
TRADD -> TRAF2
TRAF2 -> SPHK2/SPHK1 (indirect effect)
NSMAF -> SMPD2
Peroxynitrite -> SMPD1 (indirect effect)
Adenosine -> ADORA1 group (ADORA1, ADORA3, BDKRB2, OPRD1)
ADORA1 group -> GNAI3/GNAI2/GNAI1
GNAI3/GNAI2/GNAI1 -> PLCB1 group (PLCB1, PLCB2, PLCB3, PLCB4)
PLCB1 group -> PRKCE (indirect effect)
PRKCE -> SPHK2/SPHK1
FCER1A/MS4A2/FCER1G --- FYN
FYN -> GAB2/105858786 [GAB2]
GAB2/105858786 [GAB2] -> PIK3CA group (PIK3CA, PIK3CB, PIK3CD, PIK3R2, PIK3R3, PIK3R1)
PIK3CA group -> Phosphatidylinositol-3,4,5-trisphosphate
Phosphatidylinositol-3,4,5-trisphosphate -> PLD1/PLD2
PLD1/PLD2 -> SPHK2/SPHK1
N-Acylsphingosine -> CTSD; MAP3K5; PRKCZ; PPP2CA group (PPP2CA, PPP2CB, PPP2R1B, PPP2R1A, PPP2R2C, PPP2R2B, PPP2R2A, PPP2R2D, PPP2R3C, PPP2R3B, PPP2R3A, PPP2R5C, PPP2R5D, PPP2R5E, PPP2R5B, PPP2R5A)
MAP3K5 -> MAPK8/MAPK10/MAPK9; MAPK13 group (MAPK13, MAPK14, MAPK11, MAPK12)
MAPK13 group -> BAX (indirect effect)
MAPK13 group -| AKT1/AKT3/AKT2
AKT1/AKT3/AKT2 -> BCL2
BCL2 --- TP53
MAPK8/MAPK10/MAPK9 -> BAX (indirect effect)
CTSD -> BID (indirect effect)
BID -> BAX
PRKCZ -| AKT1/AKT3/AKT2
PPP2CA group -| AKT1/AKT3/AKT2; BCL2 (dephosphorylation)
KNG1 -> ADORA1 group
MAPK6/MAPK3/MAPK1 -> SPHK2/SPHK1
Sphingosine 1-phosphate -> S1PR1; S1PR2/105885600 [S1PR2]; S1PR3; S1PR4; S1PR5
S1PR2/105885600 [S1PR2] -> GNAI3/GNAI2/GNAI1; GNAQ; GNA12/GNA13
GNAI3/GNAI2/GNAI1 -> HRAS/KRAS/NRAS; PIK3CA group
HRAS/KRAS/NRAS -> RAF1
RAF1 -> MAP2K1/MAP2K2 (phosphorylation)
MAP2K1/MAP2K2 -> MAPK6/MAPK3/MAPK1 (phosphorylation)
PIK3CA group -> RAC1/RAC2/RAC3
Phosphatidylinositol-3,4,5-trisphosphate -> PDPK1
PDPK1 -> AKT1/AKT3/AKT2
AKT1/AKT3/AKT2 -> NOS3 (phosphorylation)
NOS3 -> Nitric oxide
PLCB1 group -> D-myo-Inositol 1,4,5-trisphosphate; Diacylglycerol
Diacylglycerol -> PRKCA/PRKCB/PRKCG
GNAQ -> PLCB1 group
GNA12/GNA13 -> RHOA/105881031 [RHOA]
RHOA/105881031 [RHOA] -> ROCK1/ROCK2
ROCK1/ROCK2 -> PTEN/105857697 [PTEN]; NFKB1/RELA
S1PR1 -> GNAI3/GNAI2/GNAI1
S1PR5 -> GNAI3/GNAI2/GNAI1; GNA12/GNA13
S1PR3 -> GNAI3/GNAI2/GNAI1; GNAQ; GNA12/GNA13
S1PR4 -> GNAI3/GNAI2/GNAI1; GNA12/GNA13

## Genes
SPTLC2 (105859357): serine palmitoyltransferase [K00654; EC 2.3.1.50]
SPTLC1 (105876192): serine palmitoyltransferase [K00654; EC 2.3.1.50]
SPTLC3 (105880060): serine palmitoyltransferase [K00654; EC 2.3.1.50]
PIK3CA (105855821): phosphatidylinositol 4,5-bisphosphate 3-kinase catalytic subunit alpha isoform isoform X1 [K00922; EC 2.7.1.153]
PIK3CB (105862660): phosphatidylinositol 4,5-bisphosphate 3-kinase catalytic subunit beta isoform isoform X1 [K00922; EC 2.7.1.153]
PIK3CD (105886063): phosphatidylinositol 4,5-bisphosphate 3-kinase catalytic subunit delta isoform isoform X1 [K00922; EC 2.7.1.153]
105857697: tensin-1-like isoform X1 [K01110; EC 3.1.3.16, 3.1.3.48, 3.1.3.67]
PTEN (105870314): phosphatidylinositol 3,4,5-trisphosphate 3-phosphatase and dual-specificity protein phosphatase PTEN isoform X1 [K01110; EC 3.1.3.16, 3.1.3.48, 3.1.3.67]
PLD1 (105855425): phospholipase D1 isoform X1 [K01115; EC 3.1.4.4]
PLD2 (105879268): phospholipase D2 isoform X1 [K01115; EC 3.1.4.4]
CTSD (105859823): cathepsin D [K01379; EC 3.4.23.5]
ACER1 (105869694): alkaline ceramidase [K01441; EC 3.5.1.23]
ACER2 (105874180): alkaline ceramidase [K01441; EC 3.5.1.23]
SGPL1 (105870187): sphinganine-1-phosphate aldolase [K01634; EC 4.1.2.27]
BAX (105865602): apoptosis regulator BAX isoform X2 [K02159]
BCL2 (105876728): apoptosis regulator Bcl-2 [K02161]
NFKB1 (105874819): nuclear factor NF-kappa-B p105 subunit isoform X1 [K02580]
PIK3R2 (105855026): phosphatidylinositol 3-kinase regulatory subunit beta [K02649]
PIK3R3 (105877483): phosphatidylinositol 3-kinase regulatory subunit gamma isoform X1 [K02649]
PIK3R1 (105881219): phosphatidylinositol 3-kinase regulatory subunit alpha isoform X1 [K02649]
PRKCA (105861618): protein kinase C alpha type isoform X1 [K02677; EC 2.7.11.13]
HRAS (105874032): GTPase HRas [K02833]
TNF (105858137): tumor necrosis factor isoform X1 [K03156]
TNFRSF1A (105869061): tumor necrosis factor receptor superfamily member 1A [K03158]
TRADD (105859037): tumor necrosis factor receptor type 1-associated DEATH domain protein [K03171]
TRAF2 (105882282): TNF receptor-associated factor 2 isoform X1 [K03173; EC 2.3.2.27]
PPP2R1B (105862927): serine/threonine-protein phosphatase 2A 65 kDa regulatory subunit A beta isoform isoform X1 [K03456]
PPP2R1A (105882885): serine/threonine-protein phosphatase 2A 65 kDa regulatory subunit A alpha isoform [K03456]
KNG1 (105885036): LOW QUALITY PROTEIN: kininogen-1 [K03898]
BDKRB2 (105885801): B2 bradykinin receptor [K03916]
OPRD1 (105863564): delta-type opioid receptor isoform X1 [K04213]
ADORA1 (105868113): adenosine receptor A1 [K04265]
ADORA3 (105878778): adenosine receptor A3 [K04268]
S1PR1 (105862252): sphingosine 1-phosphate receptor 1 [K04288]
S1PR3 (105876162): sphingosine 1-phosphate receptor 3 [K04290]
S1PR2 (105885599): sphingosine 1-phosphate receptor 2 [K04292]
105885600: sphingosine 1-phosphate receptor 2 [K04292]
S1PR4 (105873964): sphingosine 1-phosphate receptor 4 [K04293]
S1PR5 (105885587): sphingosine 1-phosphate receptor 5 [K04295]
GNA12 (105868406): guanine nucleotide-binding protein subunit alpha-12 isoform X1 [K04346]
PPP2R2C (105861838): protein phosphatase 2, regulatory subunit B, gamma isoform X1 [K04354]
PPP2R2B (105876495): LOW QUALITY PROTEIN: serine/threonine-protein phosphatase 2A 55 kDa regulatory subunit B beta isoform [K04354]
PPP2R2A (105877116): serine/threonine-protein phosphatase 2A 55 kDa regulatory subunit B alpha isoform isoform X1 [K04354]
PPP2R2D (105880412): serine/threonine-protein phosphatase 2A 55 kDa regulatory subunit B delta isoform isoform X1 [K04354]
RAF1 (105882676): RAF proto-oncogene serine/threonine-protein kinase isoform X1 [K04366; EC 2.7.11.1]
MAP2K1 (105868083): dual specificity mitogen-activated protein kinase kinase 1 [K04368; EC 2.7.12.2]
MAP2K2 (105873938): dual specificity mitogen-activated protein kinase kinase 2 [K04369; EC 2.7.12.2]
MAPK6 (105870697): mitogen-activated protein kinase 1/3 [K04371; EC 2.7.11.24]
MAPK3 (105871124): mitogen-activated protein kinase 3 [K04371; EC 2.7.11.24]
MAPK1 (105877796): mitogen-activated protein kinase 1 [K04371; EC 2.7.11.24]
PPP2CA (105869976): serine/threonine-protein phosphatase 2A catalytic subunit alpha isoform [K04382; EC 3.1.3.16]
PPP2CB (105882048): serine/threonine-protein phosphatase 2A catalytic subunit beta isoform [K04382; EC 3.1.3.16]
RAC1 (105868254): ras-related C3 botulinum toxin substrate 1 isoform X1 [K04392]
MAP3K5 (105857227): mitogen-activated protein kinase kinase kinase 5 isoform X1 [K04426; EC 2.7.11.25]
MAPK8 (105860097): mitogen-activated protein kinase 8 isoform X1 [K04440; EC 2.7.11.24]
MAPK10 (105864291): mitogen-activated protein kinase 8/9/10 (c-Jun N-terminal kinase) [K04440; EC 2.7.11.24]
MAPK9 (105865754): mitogen-activated protein kinase 9 isoform X1 [K04440; EC 2.7.11.24]
MAPK10 (105874790): mitogen-activated protein kinase 10 isoform X1 [K04440; EC 2.7.11.24]
MAPK13 (105861389): mitogen-activated protein kinase 13 [K04441; EC 2.7.11.24]
MAPK14 (105861390): mitogen-activated protein kinase 14 isoform X1 [K04441; EC 2.7.11.24]
MAPK11 (105885016): mitogen-activated protein kinase 11 isoform X1 [K04441; EC 2.7.11.24]
MAPK12 (105885017): mitogen-activated protein kinase 12 [K04441; EC 2.7.11.24]
TP53 (105877486): cellular tumor antigen p53 [K04451]
AKT1 (105861093): RAC-alpha serine/threonine-protein kinase isoform X1 [K04456; EC 2.7.11.1]
AKT3 (105863738): RAC-gamma serine/threonine-protein kinase isoform X1 [K04456; EC 2.7.11.1]
AKT2 (105876768): RAC-beta serine/threonine-protein kinase isoform X1 [K04456; EC 2.7.11.1]
RHOA (105874961): transforming protein RhoA [K04513]
105881031: transforming protein RhoA-like isoform X1 [K04513]
ROCK1 (105860971): rho-associated protein kinase 1 isoform X1 [K04514; EC 2.7.11.39]
GNAI3 (105864008): guanine nucleotide-binding protein G(k) subunit alpha [K04630]
GNAI2 (105874990): guanine nucleotide-binding protein G(i) subunit alpha-2 [K04630]
GNAI1 (105879338): guanine nucleotide-binding protein G(i) subunit alpha-1 [K04630]
GNAQ (105868697): guanine nucleotide-binding protein G(q) subunit alpha [K04634]
GNA13 (105861706): guanine nucleotide-binding protein subunit alpha-13 [K04639]
CERS1 (105855008): sphingoid base N-stearoyltransferase [K04710; EC 2.3.1.299]
DEGS2 (105861545): sphingolipid 4-desaturase/C4-monooxygenase [K04712; EC 1.14.19.17, 1.14.18.5]
DEGS1 (105863773): sphingolipid 4-desaturase/C4-monooxygenase [K04712; EC 1.14.19.17, 1.14.18.5]
SGMS1 (105870303): phosphatidylcholine:ceramide cholinephosphotransferase 1 [K04714; EC 2.7.8.27, 2.7.8.48, 3.1.4.62]
SGMS2 (105872332): phosphatidylcholine:ceramide cholinephosphotransferase 2 [K04714; EC 2.7.8.27, 2.7.8.48, 3.1.4.62]
SGPP1 (105878330): sphingosine-1-phosphate phosphatase 1 [K04716; EC 3.1.3.114]
SGPP2 (105858642): sphingosine-1-phosphate phosphotase 2 [K04717; EC 3.1.3.114]
SPHK2 (105865659): sphingosine kinase 2 isoform X1 [K04718; EC 2.7.1.91]
SPHK1 (105878971): sphingosine kinase 1 isoform X1 [K04718; EC 2.7.1.91]
BID (105861876): BH3-interacting domain death agonist isoform X1 [K04726]
RELA (105878531): transcription factor p65 isoform X1 [K04735]
ABCC1 (105885339): multidrug resistance-associated protein 1 isoform X1 [K05665; EC 7.6.2.3]
FYN (105864918): tyrosine-protein kinase Fyn isoform X1 [K05703; EC 2.7.10.2]
PLCB1 (105861219): 1-phosphatidylinositol 4,5-bisphosphate phosphodiesterase beta-1 [K05858; EC 3.1.4.11]
PLCB2 (105872433): 1-phosphatidylinositol 4,5-bisphosphate phosphodiesterase beta-2 isoform X1 [K05858; EC 3.1.4.11]
PLCB3 (105878468): 1-phosphatidylinositol 4,5-bisphosphate phosphodiesterase beta-3 [K05858; EC 3.1.4.11]
PLCB4 (105880040): 1-phosphatidylinositol 4,5-bisphosphate phosphodiesterase beta-4 [K05858; EC 3.1.4.11]
PDPK1 (105859676): 3-phosphoinositide-dependent protein kinase 1 isoform X1 [K06276; EC 2.7.11.1]
KRAS (105857286): GTPase KRas isoform X1 [K07827]
NRAS (105878710): GTPase NRas [K07828]
RAC2 (105883746): ras-related C3 botulinum toxin substrate 2 isoform X1 [K07860]
RAC3 (105878067): ras-related C3 botulinum toxin substrate 3 isoform X1 [K07861]
FCER1G (105873550): high affinity immunoglobulin epsilon receptor subunit gamma [K07983]
FCER1A (105864460): high affinity immunoglobulin epsilon receptor subunit alpha [K08089]
MS4A2 (105867215): high affinity immunoglobulin epsilon receptor subunit beta [K08090]
105858786: GRB2-associated-binding protein 2 [K08091]
GAB2 (105860076): GRB2-associated-binding protein 2 [K08091]
PPP2R3C (105855491): serine/threonine-protein phosphatase 2A regulatory subunit B'' subunit gamma isoform X1 [K11583]
PPP2R3B (105865093): serine/threonine-protein phosphatase 2A regulatory subunit B'' subunit beta [K11583]
PPP2R3A (105884065): serine/threonine-protein phosphatase 2A regulatory subunit B'' subunit alpha isoform X1 [K11583]
PPP2R5C (105861072): serine/threonine-protein phosphatase 2A 56 kDa regulatory subunit gamma isoform isoform X1 [K11584]
PPP2R5D (105875833): serine/threonine-protein phosphatase 2A 56 kDa regulatory subunit delta isoform [K11584]
PPP2R5E (105878328): serine/threonine-protein phosphatase 2A 56 kDa regulatory subunit epsilon isoform isoform X1 [K11584]
PPP2R5B (105878495): serine/threonine-protein phosphatase 2A 56 kDa regulatory subunit beta isoform [K11584]
PPP2R5A (105880541): serine/threonine-protein phosphatase 2A 56 kDa regulatory subunit alpha isoform [K11584]
ASAH1 (105882521): acid ceramidase [K12348; EC 3.5.1.23]
ASAH2 (105870301): neutral ceramidase [K12349; EC 3.5.1.23]
SMPD1 (105883455): sphingomyelin phosphodiesterase isoform X1 [K12350; EC 3.1.4.12]
SMPD2 (105864965): sphingomyelin phosphodiesterase 2 [K12351; EC 3.1.4.12]
NOS3 (105883168): nitric oxide synthase, endothelial isoform X1 [K13242; EC 1.14.13.39]
ROCK2 (105880217): rho-associated protein kinase 2 isoform X1 [K17388; EC 2.7.11.39]
PRKCE (105866526): protein kinase C epsilon type isoform X1 [K18050; EC 2.7.11.13]
PRKCZ (105877684): protein kinase C zeta type isoform X1 [K18952; EC 2.7.11.13]
NSMAF (105861223): factor associated with neutral sphingomyelinase activation [K18953]
PRKCB (105879718): protein kinase C beta type isoform X1 [K19662; EC 2.7.11.13]
PRKCG (105874723): protein kinase C gamma type [K19663; EC 2.7.11.13]
CERS5 (105869901): sphingoid base N-palmitoyltransferase [K23727; EC 2.3.1.291]
CERS6 (105880675): sphingoid base N-palmitoyltransferase [K23727; EC 2.3.1.291]
CERS2 (105872998): very-long-chain ceramide synthase [K24621; EC 2.3.1.297]
CERS4 (105885662): very-long-chain ceramide synthase [K24621; EC 2.3.1.297]
CERS3 (105871278): very-long-chain ceramide synthase / ultra-long-chain ceramide synthase [K24622; EC 2.3.1.297, 2.3.1.298]
SPTSSA (105868039): serine palmitoyltransferase small subunit [K26384]
SPTSSB (105881205): serine palmitoyltransferase small subunit [K26384]
